Integrin signaling - Capra hircus (goat)
KEGG pathway chx04518
Organism: Capra hircus (goat) (Eukaryotes > Animals > Mammals > Artiodactyla)
The steps and any description are KEGG's general ones. This genome's genes are matched to them by orthology.

Interactions and regulation (reference wiring, genes placed by orthology):
- Key: -> activation, -| inhibition, => induced expression, =| repressed expression, --- binding, -+- dissociation, ..> indirect effect, -/- lost interaction, ... state change.
- LAMC3 group (LAMC3, LAMB4, LAMA1, LAMA2, LAMA5, LAMA3, LAMA4, LAMB1, LAMB3, LAMC1, LAMC2, 102179246 [LAMB2], 102183372 [LAMB2]) -> the complex of ITGB1 + ITGA3
- 102174895 [VCAM1]/102175177 [VCAM1] -> the complex of ITGA9 + ITGB1
- FN1 -> the complex of ITGB1 + ITGA5
- FN1 -> the complex of ITGAV + ITGB1
- COL1A1 group (COL1A1, COL1A2, COL2A1, COL4A1, COL4A2, COL4A6, COL4A5, COL4A4, COL4A3, COL6A3, COL6A6, COL6A5, COL6A1, COL6A2, COL9A1, COL9A2, COL9A3, 108634775 [COL1A], 108633195 [COL4A]) -> the complex of ITGB1 + ITGA1
- LAMC3 group -> the complex of ITGB1 + ITGA1
- COL1A1 group -> the complex of ITGA2 + ITGB1
- LAMC3 group -> the complex of ITGA2 + ITGB1
- CHAD -> the complex of ITGA2 + ITGB1
- RELN -> the complex of ITGB1 + ITGA3
- THBS2 group (THBS2, THBS4, COMP, THBS3, THBS1) -> the complex of ITGB1 + ITGA3
- LAMC3 group -> the complex of ITGB1 + ITGA6
- SPP1 -> the complex of ITGA9 + ITGB1
- TNXB group (TNXB, TNC, TNN, TNR) -> the complex of ITGA9 + ITGB1
- 102174895 [VCAM1]/102175177 [VCAM1] -> the complex of ITGB1 + ITGA4
- MADCAM1 -> the complex of ITGB1 + ITGA4
- CDH1 -> the complex of ITGAE + ITGB7
- ICAM1 group (ICAM1, ICAM3, 102178303 [ICAM2], 102178567 [ICAM2], 108633333 [ICAM2], 108638310 [ICAM2]) -> the complex of ITGAL + ITGB2
- C3 -> the complex of ITGAM + ITGB2
- ICAM1 -> the complex of ITGAM + ITGB2
- FGA/FGB/FGG -> the complex of ITGAM + ITGB2
- FN1 -> the complex of ITGA8 + ITGB1
- VTN -> the complex of ITGA8 + ITGB1
- TNXB group -> the complex of ITGA8 + ITGB1
- FBN1 -> the complex of ITGB1 + ITGA5
- DSPP -> the complex of ITGB1 + ITGA5
- SPP1 -> the complex of ITGB1 + ITGA5
- THBS2 group -> the complex of ITGB1 + ITGA5
- SPP1 -> the complex of ITGAV + ITGB1
- VTN -> the complex of ITGAV + ITGB1
- VTN -> the complex of ITGAV + ITGB3
- FN1 -> the complex of ITGAV + ITGB3
- VWF -> the complex of ITGAV + ITGB3
- SPP1 -> the complex of ITGAV + ITGB3
- COL1A1 group -> the complex of ITGA10 + ITGB1
- COL1A1 group -> the complex of ITGA11 + ITGB1
- LAMC3 group -> the complex of ITGB1 + ITGA7
- LAMC3 group -> the complex of ITGA6 + ITGB4
- FN1 -> the complex of ITGA4 + ITGB7
- FN1 -> the complex of ITGB1 + ITGA4
- SPP1 -> the complex of ITGB1 + ITGA4
- THBS2 group -> the complex of ITGB1 + ITGA4
- MADCAM1 -> the complex of ITGA4 + ITGB7
- 102174895 [VCAM1]/102175177 [VCAM1] -> the complex of ITGA4 + ITGB7
- C3 -> the complex of ITGAX + ITGB2
- ICAM1 -> the complex of ITGAX + ITGB2
- FGA/FGB/FGG -> the complex of ITGAX + ITGB2
- ICAM3 -> the complex of 102180368 [ITGAD] + ITGB2
- 102174895 [VCAM1]/102175177 [VCAM1] -> the complex of 102180368 [ITGAD] + ITGB2
- FGA/FGB/FGG -> the complex of 102180368 [ITGAD] + ITGB2
- the complex of NPNT + FREM2/FREM1 + FRAS1 -> the complex of ITGA8 + ITGB1
- FN1 -> the complex of ITGA2B + ITGB3
- VWF -> the complex of ITGA2B + ITGB3
- THBS2 group -> the complex of ITGA2B + ITGB3
- FGA/FGB/FGG -> the complex of ITGA2B + ITGB3
- THBS2 group -> the complex of ITGAV + ITGB3
- VTN -> the complex of ITGAV + ITGB5
- IBSP -> the complex of ITGAV + ITGB5
- SPP1 -> the complex of ITGAV + ITGB5
- DMP1 -> the complex of ITGAV + ITGB3
- FGA/FGB/FGG -> the complex of ITGAV + ITGB3
- TGFB1 -> the complex of ITGAV + ITGB5
- SPP1 -> the complex of ITGA4 + ITGB7
- FN1 -> the complex of 102180368 [ITGAD] + ITGB2
- VTN -> the complex of ITGA2B + ITGB3
- FN1 -> the complex of ITGB6 + ITGAV
- TNXB group -> the complex of ITGB6 + ITGAV
- FN1 -> the complex of ITGB8 + ITGAV
- DSPP -> the complex of ITGB6 + ITGAV
- TGFB1 -> the complex of ITGB6 + ITGAV
- TGFB1 -> the complex of ITGB8 + ITGAV
- CHAD group (LAMC3, CHAD, COL1A1, COL1A2, COL2A1, COL4A1, COL4A2, COL4A6, COL4A5, COL4A4, COL4A3, COL6A3, COL6A6, COL6A5, COL6A1, COL6A2, COL9A1, COL9A2, COL9A3, THBS2, THBS4, COMP, THBS3, FREM2, FREM1, DMP1, DSPP, FBN1, FGA, FGB, FGG, LAMB4, FN1, NPNT, LAMA1, LAMA2, TNXB, TNC, TNN, TNR, IBSP, ICAM1, ICAM3, LAMA5, LAMA3, LAMA4, LAMB1, LAMB3, LAMC1, LAMC2, RELN, SPP1, TGFB1, THBS1, C3, VTN, VWF, FRAS1, MADCAM1, CDH1, 108634775 [COL1A], 108633195 [COL4A], 102178303 [ICAM2], 102178567 [ICAM2], 108633333 [ICAM2], 108638310 [ICAM2], 102179246 [LAMB2], 102183372 [LAMB2], 102174895 [VCAM1], 102175177 [VCAM1]) -> the complex of ITGB1 group (ITGB1, ITGB2, ITGB3, ITGB4, ITGB5, ITGB6, ITGB7, ITGB8) + ITGA11 group (ITGA11, ITGA6, ITGA1, ITGA2, ITGA2B, ITGA3, ITGA4, ITGA5, ITGA7, ITGA9, ITGAE, ITGAL, ITGAM, ITGAV, ITGAX, ITGA10, ITGA8, 102180368 [ITGAD])
- the complex of ITGB1 group + ITGA11 group -> FLNA/FLNB; TLN2/TLN1; VCL; PXN; ACTN1/ACTN4; FERMT2/FERMT1/FERMT3; the complex of PARVG/PARVA/PARVB + LIMS1/LIMS2 + ILK; PTK2; SRC
- PXN -> ACTG1/ACTB
- VCL -> ACTG1/ACTB
- TLN2/TLN1 -> ACTG1/ACTB
- FLNA/FLNB -> ACTG1/ACTB
- the complex of PARVG/PARVA/PARVB + LIMS1/LIMS2 + ILK -> ACTG1/ACTB; ARHGEF6
- ARHGEF6 -> RAC1/RAC2/RAC3; CDC42
- CDC42 -> ACTG1/ACTB (indirect effect)
- RAC1/RAC2/RAC3 -> ACTG1/ACTB (indirect effect)
- ACTN1/ACTN4 -> ACTG1/ACTB
- SRC -> PIK3R2 group (PIK3R2, PIK3R3, PIK3R1, PIK3CA, PIK3CD, PIK3CB)
- PIK3R2 group -> AKT1/AKT3/AKT2 (indirect effect)
- AKT1/AKT3/AKT2 -> MTOR (phosphorylation)
- PTK2 -> PIK3R2 group
- ILK -| GSK3B (phosphorylation)
- ILK -> AKT1/AKT3/AKT2 (phosphorylation)
- GSK3B -| CTNNB1 (phosphorylation)
- CTNNB1 -> CCND1/CCND2/CCND3 (indirect effect)
- EGF group (EGF, VEGFD, VEGFC, HGF, IGF1, PDGFA, PDGFB, PGF, PDGFD, PDGFC, VEGFA, VEGFB) -> EGFR group (EGFR, ERBB2, FLT1, FLT4, IGF1R, KDR, MET, PDGFRA, PDGFRB)
- EGFR group --- NCK2
- NCK2 --- LIMS1/LIMS2

Genes:
- PIK3CA (102168391): phosphatidylinositol 4,5-bisphosphate 3-kinase catalytic subunit alpha isoform [K00922; EC 2.7.1.153]
- PIK3CD (102177551): phosphatidylinositol 4,5-bisphosphate 3-kinase catalytic subunit delta isoform isoform X1 [K00922; EC 2.7.1.153]
- PIK3CB (102185042): phosphatidylinositol 4,5-bisphosphate 3-kinase catalytic subunit beta isoform [K00922; EC 2.7.1.153]
- CTNNB1 (102191742): catenin beta-1 [K02105]
- PIK3R2 (102170135): phosphatidylinositol 3-kinase regulatory subunit beta isoform X1 [K02649]
- PIK3R3 (102179343): phosphatidylinositol 3-kinase regulatory subunit gamma [K02649]
- PIK3R1 (102188710): phosphatidylinositol 3-kinase regulatory subunit alpha isoform X1 [K02649]
- GSK3B (102176363): glycogen synthase kinase-3 beta isoform X1 [K03083; EC 2.7.11.26]
- VWF (102191119): von Willebrand factor [K03900]
- FGA (102184647): fibrinogen alpha chain [K03903]
- FGB (102184929): fibrinogen beta chain [K03904]
- FGG (102184178): fibrinogen gamma chain [K03905]
- C3 (100860826): LOW QUALITY PROTEIN: complement C3 [K03990]
- EGF (106502173): LOW QUALITY PROTEIN: pro-epidermal growth factor [K04357]
- PDGFA (102174268): platelet-derived growth factor subunit A isoform X1 [K04359]
- EGFR (102172767): epidermal growth factor receptor [K04361; EC 2.7.10.1]
- PDGFRA (102174007): platelet-derived growth factor receptor alpha [K04363; EC 2.7.10.1]
- RAC1 (102173438): ras-related C3 botulinum toxin substrate 1 isoform X1 [K04392]
- CDC42 (102188638): cell division control protein 42 homolog isoform X1 [K04393]
- FLNA (102176601): filamin-A isoform X1 [K04437]
- AKT1 (100860904): RAC-alpha serine/threonine-protein kinase [K04456; EC 2.7.11.1]
- AKT3 (102174051): RAC-gamma serine/threonine-protein kinase isoform X1 [K04456; EC 2.7.11.1]
- AKT2 (102187521): RAC-beta serine/threonine-protein kinase [K04456; EC 2.7.11.1]
- CCND1 (102169650): G1/S-specific cyclin-D1 [K04503]
- THBS2 (102179674): thrombospondin-2 [K04659]
- THBS4 (102179675): thrombospondin-4 [K04659]
- COMP (102190117): cartilage oligomeric matrix protein isoform X1 [K04659]
- THBS3 (102190652): thrombospondin-3 [K04659]
- ERBB2 (102181989): receptor tyrosine-protein kinase erbB-2 [K05083; EC 2.7.10.1]
- IGF1R (100861165): insulin-like growth factor 1 receptor [K05087; EC 2.7.10.1]
- PDGFRB (102184426): platelet-derived growth factor receptor beta isoform X1 [K05089; EC 2.7.10.1]
- FLT1 (100860837): vascular endothelial growth factor receptor 1 [K05096; EC 2.7.10.1]
- FLT4 (102180480): vascular endothelial growth factor receptor 3 isoform X1 [K05097; EC 2.7.10.1]
- KDR (100860836): vascular endothelial growth factor receptor 2 [K05098; EC 2.7.10.1]
- MET (102181186): hepatocyte growth factor receptor isoform X2 [K05099; EC 2.7.10.1]
- VEGFA (100860957): vascular endothelial growth factor A isoform 1 precursor [K05448]
- VEGFD (102185645): vascular endothelial growth factor D [K05449]
- VEGFC (102189826): vascular endothelial growth factor C [K05449]
- PDGFD (102168651): platelet-derived growth factor D isoform X1 [K05450]
- PDGFC (102168934): platelet-derived growth factor C isoform X1 [K05450]
- IGF1 (100860838): insulin-like growth factor I precursor [K05459]
- HGF (102183288): hepatocyte growth factor isoform X2 [K05460]
- LAMC1 (102170256): laminin subunit gamma-1 [K05635]
- LAMB1 (102176661): laminin subunit beta-1 [K05636]
- LAMA1 (102176003): laminin subunit alpha-1 isoform X1 [K05637]
- LAMA2 (102187050): laminin subunit alpha-2 isoform X1 [K05637]
- CDH1 (102170451): cadherin-1 [K05689]
- ACTG1 (100860883): actin, cytoplasmic 2 [K05692]
- ACTB (102179831): actin, cytoplasmic 1 [K05692]
- ACTN1 (102176966): alpha-actinin-1 isoform X1 [K05699]
- ACTN4 (102179802): alpha-actinin-4 isoform X1 [K05699]
- VCL (102188740): vinculin isoform X1 [K05700]
- SRC (102182890): proto-oncogene tyrosine-protein kinase Src isoform X1 [K05704; EC 2.7.10.2]
- FN1 (102182645): fibronectin isoform X1 [K05717]
- ITGAL (102172115): integrin alpha-L precursor [K05718]
- ITGB1 (102178060): integrin beta-1 precursor [K05719]
- PTK2 (102177814): focal adhesion kinase 1 isoform X1 [K05725; EC 2.7.10.2]
- ARHGEF6 (102172607): rho guanine nucleotide exchange factor 6 isoform X1 [K05729]
- PXN (102178097): paxillin isoform X1 [K05760]
- COL1A1 (100860828): collagen alpha-1(I) chain isoform X1 [K06236]
- COL1A2 (100860940): collagen alpha-2(I) chain [K06236]
- 108634775: collagen type I alpha [K06236]
- COL4A1 (102171079): LOW QUALITY PROTEIN: collagen alpha-1(IV) chain [K06237]
- COL4A2 (102171347): collagen alpha-2(IV) chain [K06237]
- COL4A6 (102176677): collagen alpha-6(IV) chain [K06237]
- COL4A5 (102176947): collagen alpha-5(IV) chain isoform X2 [K06237]
- COL4A4 (102190083): collagen alpha-4(IV) chain [K06237]
- COL4A3 (102190364): collagen alpha-3(IV) chain [K06237]
- 108633195: collagen type IV alpha [K06237]
- COL6A3 (102169643): collagen alpha-3(VI) chain isoform X5 [K06238]
- COL6A6 (102178401): collagen alpha-6(VI) chain [K06238]
- COL6A5 (102178669): collagen alpha-5(VI) chain isoform X1 [K06238]
- COL6A1 (102191085): collagen alpha-1(VI) chain [K06238]
- COL6A2 (102191378): collagen alpha-2(VI) chain isoform X1 [K06238]
- LAMA5 (102171801): laminin subunit alpha-5 [K06240]
- LAMA3 (102190835): laminin subunit alpha-3 isoform X1 [K06240]
- LAMA4 (102177440): laminin subunit alpha-4 isoform X1 [K06241]
- 102179246: laminin, beta 2 [K06243]
- 102183372: laminin, beta 2 [K06243]
- LAMB3 (102168376): laminin subunit beta-3 [K06244]
- LAMB4 (102174902): LOW QUALITY PROTEIN: laminin subunit beta-4 [K06245]
- LAMC2 (102170540): laminin subunit gamma-2 [K06246]
- LAMC3 (102184914): laminin subunit gamma-3 [K06247]
- CHAD (102176727): chondroadherin [K06248]
- RELN (102172966): reelin isoform X1 [K06249; EC 3.4.21.-]
- SPP1 (100860805): osteopontin precursor [K06250]
- VTN (100861216): vitronectin [K06251]
- TNXB (102174446): tenascin-X isoform X1 [K06252]
- TNC (102179198): tenascin isoform X1 [K06252]
- TNN (102181229): tenascin-N [K06252]
- TNR (102181525): tenascin-R [K06252]
- IBSP (102175843): bone sialoprotein 2 [K06253]
- TLN2 (102175583): talin-2 isoform X1 [K06271]
- TLN1 (102179669): talin-1 isoform X1 [K06271]
- ILK (102177259): integrin-linked protein kinase [K06272; EC 2.7.11.1]
- PARVG (102170125): gamma-parvin [K06275]
- PARVA (102171628): alpha-parvin isoform X1 [K06275]
- PARVB (102175280): beta-parvin [K06275]
- ITGAM (102180100): integrin alpha-M isoform X1 [K06461]
- ITGAX (102180910): integrin alpha-X [K06462]
- ITGB2 (100861185): integrin beta-2 precursor [K06464]
- ITGA2B (102183451): integrin alpha-IIb isoform X1 [K06476]
- ITGA1 (102172761): integrin alpha-1 [K06480]
- ITGA2 (102172198): integrin alpha-2 [K06481]
- ITGA3 (102185499): integrin alpha-3 [K06482]
- ITGA4 (102183190): integrin alpha-4 [K06483]
- ITGA5 (102176587): integrin alpha-5 [K06484]
- ITGA6 (102186530): integrin alpha-6 isoform X1 [K06485]
- ICAM3 (106502299): intercellular adhesion molecule 3 [K06486]
- ITGAV (102187813): integrin alpha-V precursor [K06487]
- ICAM1 (102181113): intercellular adhesion molecule 1 [K06490]
- ITGB3 (102169417): integrin beta-3 [K06493]
- 102178303: intercellular adhesion molecule 2 [K06523]
- 102178567: intercellular adhesion molecule 2 [K06523]
- 108633333: intercellular adhesion molecule 2 [K06523]
- 108638310: intercellular adhesion molecule 2 [K06523]
- ITGAE (102179809): integrin alpha-E isoform X1 [K06524]
- ITGB4 (102191175): integrin beta-4 isoform X1 [K06525]
- 102174895: vascular cell adhesion protein 1 isoform X1 [K06527]
- 102175177: vascular cell adhesion protein 1 isoform X1 [K06527]
- ITGA7 (102169839): integrin alpha-7 isoform X1 [K06583]
- ITGA8 (102181695): integrin alpha-8 isoform X1 [K06584]
- ITGA9 (102174073): integrin alpha-9 [K06585]
- ITGA10 (102185415): integrin alpha-10 isoform X1 [K06586]
- ITGA11 (102171074): integrin alpha-11 isoform X1 [K06587]
- ITGB5 (102173608): integrin beta-5 [K06588]
- ITGB6 (102188539): integrin beta-6 precursor [K06589]
- ITGB7 (102180190): integrin beta-7 isoform X1 [K06590]
- ITGB8 (102191301): integrin beta-8 isoform X2 [K06591]
- 102180368: integrin alpha D [K06594]
- MADCAM1 (102170227): mucosal vascular addressin cell adhesion molecule 1 [K06779]
- NPNT (102172699): nephronectin [K06824]
- FBN1 (102180397): fibrillin-1 [K06825]
- MTOR (100860902): serine/threonine-protein kinase mTOR [K07203; EC 2.7.11.1]
- RAC2 (102178149): ras-related C3 botulinum toxin substrate 2 [K07860]
- RAC3 (102178569): ras-related C3 botulinum toxin substrate 3 isoform X1 [K07861]
- COL9A1 (102185378): LOW QUALITY PROTEIN: collagen alpha-1(IX) chain [K08131]
- COL9A2 (102186825): collagen alpha-2(IX) chain [K08131]
- COL9A3 (102188580): collagen alpha-3(IX) chain [K08131]
- CCND2 (102180657): G1/S-specific cyclin-D2 [K10151]
- CCND3 (102190470): G1/S-specific cyclin-D3 isoform X1 [K10152]
- TGFB1 (102191364): transforming growth factor beta-1 proprotein precursor [K13375]
- THBS1 (100860971): thrombospondin-1 isoform X1 [K16857]
- VEGFB (102189099): vascular endothelial growth factor B isoform X1 [K16858]
- PGF (102169297): placenta growth factor isoform X1 [K16859]
- FERMT1 (102168921): fermitin family homolog 1 [K17082]
- FERMT2 (102186772): fermitin family homolog 2 isoform X1 [K17083]
- FERMT3 (102188831): fermitin family homolog 3 [K17084]
- PDGFB (102184232): platelet-derived growth factor subunit B isoform X2 [K17386]
- COL2A1 (100860743): collagen alpha-1(II) chain [K19719]
- NCK2 (102180601): cytoplasmic protein NCK2 [K19862]
- DMP1 (102188028): dentin matrix acidic phosphoprotein 1 [K23328]
- LIMS1 (102172906): LIM and senescent cell antigen-like-containing domain protein 1 isoform X2 [K23354]
- LIMS2 (102178216): LIM and senescent cell antigen-like-containing domain protein 2 isoform X1 [K23354]
- FRAS1 (102169172): extracelluar matrix protein FRAS1 [K23379]
- FREM2 (102171617): FRAS1-related extracelluar matrix protein 1/2 [K23380]
- FREM1 (102189672): FRAS1-related extracelluar matrix protein 1/2 [K23380]
- DSPP (102189295): dentin sialophosphoprotein [K23573]
- FLNB (102187630): filamin-B isoform X6 [K27392]
